Target: THUMPD1
Organism: Homo sapiens
Evidence: text mining, prediction, high-throughput screens or automatic expansion of pathway diagrams; not curated as such by hand
Identifier: Q9NXG2
Protein name: THUMP domain-containing protein 1

Text-mined or predicted regulation:
Transcription factors without a cited paper, each regulates transcription of THUMPD1: ATF3 [ENCODE-proximal]; CTCF, EGR1, ETS1 [PAZAR, DoRothEA confidence D]; FOS [HOCOMOCO, PAZAR, DoRothEA confidence C]; KLF13 [ReMap, DoRothEA confidence D]